Organism: Acinetobacter equi. Proteins placed by automatic annotation (unreviewed entries).

Sub-pathway: L-threonine from L-aspartate
Step 1 of 5: aspartate kinase (EC 2.7.2.4). Genes: AOY20_13560 (A0A0N9VSP1)
  L-aspartate + ATP = 4-phospho-L-aspartate + ADP [RHEA:23776]
Step 2 of 5: aspartate-semialdehyde dehydrogenase (EC 1.2.1.11). Genes: asd (AOY20_05825, A0A0N9W0N9)
  L-aspartate 4-semialdehyde + phosphate + NADP(+) = 4-phospho-L-aspartate + NADPH + H(+) [RHEA:24284]
Step 3 of 5: homoserine dehydrogenase (EC 1.1.1.3). Genes: AOY20_02975 (A0A0N9VZ90)
  L-homoserine + NAD(+) = L-aspartate 4-semialdehyde + NADH + H(+) [RHEA:15757]
Step 4 of 5: homoserine kinase (EC 2.7.1.39). Genes: thrB (AOY20_05060, A0A0N7GXK3)
  L-homoserine + ATP = O-phospho-L-homoserine + ADP + H(+) [RHEA:13985]
Step 5 of 5: threonine synthase (EC 4.2.3.1). Genes: AOY20_02980 (A0A0N9VZ66)
  O-phospho-L-homoserine + H2O = L-threonine + phosphate [RHEA:10840]

Pathway: L-threonine biosynthesis (amino-acid biosynthesis) in Acinetobacter equi.
